EMBL GEMs Anaerosporomusa subterranea RU4: Folate Metabolism
Organism: Anaerosporomusa subterranea RU4
8 reactions and 11 genes.
The model file names no subsystems; reactions are grouped by the subsystem or pathway that their identifiers have in BiGG, VMH, KEGG or MetaCyc, so a group may be only a fragment of its pathway.

reaction | equation | compartment | EC | gene rule | PMID
Alkaline phosphatase  Dihydroneopterin | 2-Amino-4-hydroxy-6-(erythro-1,2,3-trihydroxypropyl)dihydropteridine triphosphate + 3 H2O -> Dihydroneopterin + 2 H+ + 3 Phosphate | cytosol | 3.1.3.1 | WP_082816636.1 | -
Formate-tetrahydrofolate ligase | ATP + Formate + 5,6,7,8-Tetrahydrofolate -> 10-Formyltetrahydrofolate + ADP + Phosphate | cytosol | 6.3.4.3 | WP_066240426.1 or WP_066240429.1 | -
Methenyltetrahydrofolate cyclohydrolase | H2O + 5,10-Methenyltetrahydrofolate <-> 10-Formyltetrahydrofolate + H+ | cytosol | 3.5.4.9 | WP_066240426.1 or WP_066240429.1 or WP_066245778.1 | -
Glycolaldehyde dehydrogenase | Glycolaldehyde + H2O + NAD+ -> Glycolate + 2 H+ + NADH | cytosol | 1.2.1.21 | - | -
Glycine Cleavage System | Glycine + NAD+ + 5,6,7,8-Tetrahydrofolate -> CO2 + 5,10-Methylenetetrahydrofolate + NADH + Ammonium | cytosol | 2.1.2.10 | WP_066243769.1 and WP_066243774.1 and WP_066243777.1 and WP_066243778.1 and WP_066244723.1 | -
Methylenetetrahydrofolate dehydrogenase (NADP) | 5,10-Methylenetetrahydrofolate + NADP+ <-> 5,10-Methenyltetrahydrofolate + NADPH | cytosol | 1.5.1.5 | WP_066240429.1 | -
2-amino-4-hydroxy-6-hydroxymethyldihydropteridine diphosphokinase | ATP + 2 Amino 4 hydroxy 6 hydroxymethyl 7 8 dihydropteridine -> AMP + H+ + 2 Amino 4 hydroxy 6 hydroxymethyl 7 8 dihydropteridine diphosphate | cytosol | - | WP_066239415.1 | -
Dihydropteroate synthase | 4-Aminobenzoate + 2 Amino 4 hydroxy 6 hydroxymethyl 7 8 dihydropteridine diphosphate -> Dihydropteroate + Diphosphate | cytosol | 2.5.1.15 | WP_066239420.1 | -